One subsystem of Path2Models BMID000000140659, a genome-scale metabolic model of Ruegeria sp. (strain TM1040): 5 reactions and 9 genes.
The model assigns no subsystems; reactions are grouped by the KEGG pathway of their KEGG reaction, so a group may be only a fragment of its pathway. Arrows are two-way because the pipeline did not curate directions.

- H2O + perillyl aldehyde + NAD(+) ⇌ 2 H(+) + NADH(2-) + perillate in the intracellular. Aldehyde:NAD+ oxidoreductase (EC 1.2.1.3), encoded by TM1040_0074 or TM1040_0096 or TM1040_2655 or TM1040_3321 or TM1040_3381 or TM1040_3621. KEGG R06366.
- H2O + (2Z)-5-isopropyl-2-methylhexa-2,5-dienal + NAD(+) ⇌ H(+) + H(+) + NADH(2-) + cis-2-Methyl-5-isopropylhexa-2,5-dienoic acid in the intracellular. cis-2-Methyl-5-isopropylhexa-2,5-dienal dehydrogenase (EC 1.2.1.-), encoded by TM1040_2782. KEGG R06407.
- 3-Hydroxy-2,6-dimethyl-5-methylene-heptanoyl-CoA ⇌ trans-2-Methyl-5-isopropylhexa-2,5-dienoyl-CoA + H2O in the intracellular. trans-2-Methyl-5-isopropylhexa-2,5-dienoyl-CoA hydro-lyase (EC 4.2.1.17), encoded by TM1040_1562. KEGG R06412.
- 3-Hydroxy-2,6-dimethyl-5-methylene-heptanoyl-CoA ⇌ cis-2-Methyl-5-isopropylhexa-2,5-dienoyl-CoA + H2O in the intracellular. cis-2-Methyl-5-isopropylhexa-2,5-dienoyl-CoA hydro-lyase (EC 4.2.1.17), encoded by TM1040_1562. KEGG R06411.
- CoA + 2,6-Dimethyl-5-methylene-3-oxo-heptanoyl-CoA ⇌ propionyl-CoA(4-) + 3-Isopropylbut-3-enoyl-CoA in the intracellular. 2,6-Dimethyl-5-methylene-3-oxo-heptanoyl-CoA C-acetyltransferase (EC 2.3.1.-), encoded by TM1040_3705. KEGG R06414.

Subsystem: Limonene and pinene degradation